MapMan bin: Protein translocation > mitochondrion > outer mitochondrion membrane TOM translocation system
Species: Avicennia marina
Database: MapMan bin assignment (PLAZA 5.0)
Identifier: 23.2.1
Parent bin: Protein translocation > mitochondrion
Child terms with annotated genes: Protein translocation > mitochondrion > outer mitochondrion membrane TOM translocation system > component Tom20 (2); Protein translocation > mitochondrion > outer mitochondrion membrane TOM translocation system > component Tom40 (3); Protein translocation > mitochondrion > outer mitochondrion membrane TOM translocation system > component OM64 (1)

Protein translocation > mitochondrion > outer mitochondrion membrane TOM translocation system > component Tom20 (2):
MSTRG.24096 MSTRG.3076

Protein translocation > mitochondrion > outer mitochondrion membrane TOM translocation system > component Tom40 (3):
- MSTRG.12727
- MSTRG.17941
- MSTRG.21286

Protein translocation > mitochondrion > outer mitochondrion membrane TOM translocation system > component OM64 (1):
MSTRG.16587
